MapMan bin: Secondary metabolism > terpenoids > cycloartenol biosynthesis > cycloartenol synthase
Species: Hordeum vulgare
Database: MapMan bin assignment (PLAZA 5.0)
Identifier: 9.1.5.3
Parent bin: Secondary metabolism > terpenoids > cycloartenol biosynthesis

Genes assigned to this bin (2):
- Horvu_MOREX_6H01G130800
- Horvu_MOREX_6H01G131600
